Oxidoreductases: oxidizing metal ions (EC 1.16) in the metabolic network rhea_SALTY of Salmonella typhimurium (strain LT2 / SGSC1412 / ATCC 700720)

- cuproxidase: 4 H(+) + 4 Cu(+) + O2 <=> 4 Cu(2+) + 2 H2O [generic compartment 1]. Genes: cueO. EC 1.16.3.4
- ferroxidase: 4 Fe(2+) + 4 H(+) + O2 <=> 4 Fe(3+) + 2 H2O [generic compartment 1]. Genes: bfr. EC 1.16.3.1
